Protein lipoylation via endogenous pathway in Microbacterium sediminis

Class: Protein modification. Proteins placed by automatic annotation (unreviewed entries).

Sub-pathway: protein N(6)-(lipoyl)lysine from octanoyl-[acyl-carrier-protein]
Step 1 of 2: lipoyl(octanoyl) transferase (EC 2.3.1.181). Genes: lipB (A7J15_02495, A0A1B9NFB9)
  octanoyl-[ACP] + L-lysyl-[protein] = N(6)-octanoyl-L-lysyl-[protein] + holo-[ACP] + H(+) [RHEA:17665]
Step 2 of 2: lipoyl synthase (EC 2.8.1.8). Genes: lipA (A7J15_02500, A0A1B9NFM8)
  [[Fe-S] cluster scaffold protein carrying a second [4Fe-4S](2+) cluster] + N(6)-octanoyl-L-lysyl-[protein] + 2 oxidized [2Fe-2S]-[ferredoxin] + 2 S-adenosyl-L-methionine + 4 H(+) = [[Fe-S] cluster scaffold protein] + N(6)-[(R)-dihydrolipoyl]-L-lysyl-[protein] + 4 Fe(3+) + 2 hydrogen sulfide + 2 5'-deoxyadenosine + 2 L-methionine + 2 reduced [2Fe-2S]-[ferredoxin] [RHEA:16585]
